SNARE interactions in vesicular transport - Schistosoma mansoni
KEGG pathway smm04130
Organism: Schistosoma mansoni (Eukaryotes > Animals > other Protostomes > Flatworms)
The steps and any description are KEGG's general ones. This genome's genes are matched to them by orthology.
Class: Genetic Information Processing > Folding, sorting and degradation

[Interactions and regulation (reference wiring, genes placed by orthology)]
  Smp_123870 [VAMP2]/Smp_006720.1 [VAMP3]/Smp_102160.1 [VAMP3] activates Smp_179930 [STX1A]/Smp_066670.1 [STX1A]/Smp_019890 [STX1A].
  Smp_047450 [YKT6] activates the complex of Smp_068480 [VTI1] + Smp_148320 [STX7].
  Smp_000080 [BET1]/Smp_130940 [BET1] activates the complex of Smp_035300.1 [SEC22] + Smp_015440 [STX5]/Smp_176270 [STX5].
  Smp_035300.1 [SEC22] activates the complex of Smp_042030.1 [SEC20] + Smp_155590 [USE1].

[Genes]
  Smp_179930: syntaxin, putative [K04560]
  Smp_066670.1: syntaxin, putative [K04560]
  Smp_019890: putative syntaxin [K04560]
  Smp_148320: hypothetical protein [K08488]
  Smp_138840: syntaxin, putative [K08489]
  Smp_015440: putative syntaxin-31 (AtSYP31) (AtSED5) [K08490]
  Smp_176270: putative syntaxin [K08490]
  Smp_068480: putative vesicle transport V-snare protein vti1a [K08493]
  Smp_077230: hypothetical protein [K08495]
  Smp_042030.1: putative vesicle transport protein SEC20 [K08497]
  Smp_000080: SNARE complex protein, putative [K08504]
  Smp_130940: golgi snare bet1-related [K08504]
  Smp_155590: hypothetical protein [K08507]
  Smp_043940.1: synaptosomal associated protein, putative [K08509]
  Smp_123870: synaptobrevin, putative|Pfam:PF00957 [K13504]
  Smp_006720.1: putative synaptobrevin [K13505]
  Smp_102160.1: synaptobrevin, putative [K13505]
  Smp_055870: synaptobrevin, putative [K08515]
  Smp_047450: putative snare protein ykt6 [K08516]
  Smp_035300.1: putative snare protein sec22 [K08517]
